Target: KIR3DX1
Organism: Homo sapiens
Evidence: text mining, prediction, high-throughput screens or automatic expansion of pathway diagrams; not curated as such by hand
Identifier: Q9H7L2
Protein name: Putative killer cell immunoglobulin-like receptor-like protein KIR3DX1

Text-mined or predicted regulation:
Transcription factors without a cited paper, each regulates transcription of KIR3DX1: CTCF, E2F1, EGR1 [PAZAR, DoRothEA confidence D]